signalling > in sugar and nutrient physiology > pyruvate dehydrogenase kinase
Physcomitrium patens, MapMan bin assignment (MapMan 3, cosmoss V1.6)

Identifier: 30.1.2
Parent bin: signalling > in sugar and nutrient physiology

Genes assigned to this bin (3):
- Pp1s213_21V6.1
- Pp1s318_58V6.1
- Pp1s318_58V6.2
